UMP biosynthesis via salvage pathway in Tepidanaerobacter syntrophicus

Class: Pyrimidine metabolism. Proteins placed by automatic annotation (unreviewed entries).

Sub-pathway: UMP from uracil
Step 1 of 1: uracil phosphoribosyltransferase (EC 2.4.2.9). Genes: upp (TSYNT_132, A0A0U9HBD9)
  UMP + diphosphate = 5-phospho-alpha-D-ribose 1-diphosphate + uracil [RHEA:13017]
